16bestgem Scytosiphon promiscuus MALE: ceramide and sphingolipid recycling and degradation (yeast)
Organism: Scytosiphon promiscuus
7 reactions and 16 genes.

reaction | equation | compartment | EC | gene rule | PMID
CERAMIDASE-YEAST-RXN: Phytoceramidase | a very-long-chain (2'R)-2'-hydroxy-phytoceramide + H2O -> a phytosphingosine + a very-long-chain (2R)-2-hydroxy fatty acid | cytosol | - | S_promiscuus_M_contig14_3054_1 | -
RXN-13733 | a dihydroceramide + H2O <-> sphinganine + a carboxylate | cytosol | - | S_promiscuus_M_contig14_3054_1 | -
SPHINGANINE-KINASE-RXN: ATP:sphinganine 1-phosphotransferase | sphinganine + ATP -> H+ + sphinganine 1-phosphate + ADP | cytosol | - | (S_promiscuus_M_contig13_2577_1) or (S_promiscuus_M_contig20_5879_1) or (S_promiscuus_M_contig20_5879_1 and S_promiscuus_M_contig5_14846_1) | -
SPHINGANINE-1-PHOSPHATE-ALDOLASE-RXN: Sphinganine-1-phosphate pamlmitaldehyde-lyase | sphinganine 1-phosphate -> hexadecanal + O-phosphoethanolamine | cytosol | - | S_promiscuus_M_contig27_8067_1 | -
RXN-9623: Palmitate:CoA ligase (AMP-forming) | palmitate + CoA + ATP -> palmitoyl-CoA + diphosphate + AMP | cytosol | - | (S_promiscuus_M_contig8_17832_1) or (S_promiscuus_M_contig36_11126_1) or (S_promiscuus_M_contig19_4516_1) or (S_promiscuus_M_contig27_7964_1) or (S_promiscuus_M_contig48_13993_1) or (S_promiscuus_M_contig45_13593_1) or (S_promiscuus_M_contig10_925_1) or (S_promiscuus_M_contig42_13143_1) or (S_promiscuus_M_contig27_7974_1) or (S_promiscuus_M_contig46_13813_1) or (S_promiscuus_M_contig27_7974_1 and S_promiscuus_M_contig27_7964_1) or (S_promiscuus_M_contig50_15023_1) | -
RXN3O-458: PHS kinase | ATP + phytosphingosine -> H+ + phytosphingosine (C18) 1-phosphate + ADP | cytosol | - | (S_promiscuus_M_contig13_2577_1) or (S_promiscuus_M_contig20_5879_1) or (S_promiscuus_M_contig20_5879_1 and S_promiscuus_M_contig5_14846_1) | -
RXN-13729 | phytosphingosine (C18) 1-phosphate -> (R)-2-hydroxyhexadecanal + O-phosphoethanolamine | cytosol | - | S_promiscuus_M_contig27_8067_1 | -